Organism: Glycine max
Source: MapMan bin assignment (MapMan store resource 533)

Component (2):
- glyma.01g204500
- LOC100812359 (DNA repair endonuclease UVH1)

Scaffolding component (2):
glyma.20g232000, LOC100777022

MapMan bin: DNA damage response > nucleotide excision repair (NER) > XPF-ERCC1 DNA repair endonuclease complex
Identifier: 14.6.4
Parent bin: DNA damage response > nucleotide excision repair (NER)
Child terms with annotated genes: DNA damage response > nucleotide excision repair (NER) > XPF-ERCC1 DNA repair endonuclease complex > endonuclease component XPF (2); DNA damage response > nucleotide excision repair (NER) > XPF-ERCC1 DNA repair endonuclease complex > scaffolding component ERCC1 (2)
